imipramine pharmacokinetics pathway
Heterocephalus glaber, Rat Genome Database Pathway Ontology annotations

The pathway of processing - absorption, distribution, metabolism or elimination - of imipramine. Genetic variations can result in changes in the availability of the drug.

Identifier: PW:0001986
Parent terms: is a imipramine drug pathway
Evidence codes: ISO sequence orthology

Genes annotated directly (2):
- Slc6a4 (solute carrier family 6 member 4): ISO from SMPDB
- Slc6a2 (solute carrier family 6 member 2): ISO from SMPDB
